Naphthalene degradation - Neisseria dentiae
KEGG pathway ndn00626
Organism: Neisseria dentiae (Prokaryotes > Bacteria > Betaproteobacteria > Neisseria)
Derived from the reference map by orthology, which does not show that the pathway is active here.
Class: Metabolism > Xenobiotics biodegradation and metabolism

## Reactions
1-Hydroxymethylnaphthalene => 1-Naphthaldehyde. 1-Hydroxymethylnaphthalene + NAD+ <=> 1-Naphthaldehyde + NADH + H+ (R06917, EC 1.1.1.1). Catalysed by acetaldehyde dehydrogenase / alcohol dehydrogenase: adhE (H3L92_05385); alcohol dehydrogenase, propanol-preferring: adhP (H3L92_02150); alcohol dehydrogenase: H3L92_02740.
(2-Naphthyl)methanol => 2-Naphthaldehyde. (2-Naphthyl)methanol + NAD+ <=> 2-Naphthaldehyde + NADH + H+ (R06927, EC 1.1.1.1). Catalysed by acetaldehyde dehydrogenase / alcohol dehydrogenase: adhE; alcohol dehydrogenase, propanol-preferring: adhP; alcohol dehydrogenase: H3L92_02740.
